A KEGG organism pathway
Organism: Actinomadura parvosata subsp. kistnae (Prokaryotes > Bacteria > Actinomycetota > Nonomuraea)
Derived from the reference map by orthology, which does not show that the pathway is active here.
Only part of this genome's gene assignments is listed here.

## Reactions
- Urea => CO2. Urea + H2O <=> CO2 + 2 Ammonia (R00131, EC 3.5.1.5). Catalysed by urease subunit alpha: BKM31_33170; urease subunit beta: BKM31_33165; urease subunit gamma: BKM31_33160; urease subunit gamma/beta: BKM31_14170.
- Urea => Urea-1-carboxylate. ATP + Urea + HCO3- <=> ADP + Orthophosphate + Urea-1-carboxylate (R00774, EC 6.3.4.6). Catalysed by urea/guanidine carboxylase: BKM31_08855.
- Urea-1-carboxylate => CO2. Urea-1-carboxylate + H2O <=> 2 CO2 + 2 Ammonia (R00005, EC 3.5.1.54). Catalysed by allophanate hydrolase: BKM31_08860.
- Urea => HCO3-. Urea + 2 H2O <=> HCO3- + 2 Ammonia (R13420, EC 3.5.1.5). Catalysed by urease subunit alpha: BKM31_33170; urease subunit beta: BKM31_33165; urease subunit gamma: BKM31_33160; urease subunit gamma/beta: BKM31_14170.
- ATP + Guanidine + HCO3- <=> ADP + Orthophosphate + Carboxyguanidine (R13626, EC 6.3.4.26). Catalysed by urea/guanidine carboxylase: BKM31_08855.

Name of this pathway: Atrazine degradation - Actinomadura parvosata subsp. kistnae
KEGG pathway noa00791
Class: Metabolism > Xenobiotics biodegradation and metabolism
